A KEGG organism pathway
Organism: Mycolicibacterium duvalii (Prokaryotes > Bacteria > Actinomycetota > Mycolicibacterium)
Projected from a reference pathway through KEGG orthologs, so not all of it need apply to this organism.
Only part of this genome's gene assignments is listed here.

Reaction sequence 1 (genes listed for only part of it)
(1) Decaprenol phosphate + UDP-N-acetyl-D-glucosamine => GlcNAc-pyrophosphoryldecaprenol. UDP-N-acetyl-D-glucosamine + Decaprenol phosphate <=> UMP + GlcNAc-pyrophosphoryldecaprenol (R12075, EC 2.7.8.35). Catalysed by UDP-GlcNAc:undecaprenyl-phosphate/decaprenyl-phosphate GlcNAc-1-phosphate transferase: wecA (MDUV_03320).
(2) GlcNAc-pyrophosphoryldecaprenol + dTDP-L-rhamnose => Rhamnosyl-N-acetyl-glucosaminyl-decaprenyl diphosphate. Reaction R12077.
(3) Rhamnosyl-N-acetyl-glucosaminyl-decaprenyl diphosphate + UDP-alpha-D-galactofuranose => Glycolipid 3. UDP-alpha-D-galactofuranose + Rhamnosyl-N-acetyl-glucosaminyl-decaprenyl diphosphate <=> UDP + Glycolipid 3 (R12078, EC 2.4.1.287). Catalysed by rhamnopyranosyl-N-acetylglucosaminyl-diphospho-decaprenol beta-1,3/1,4-galactofuranosyltransferase: glfT1 (MDUV_46060).
(4) Glycolipid 3 => Glycolipid 4. UDP-alpha-D-galactofuranose + Glycolipid 3 <=> UDP + Glycolipid 4 (R12079, EC 2.4.1.287). Catalysed by rhamnopyranosyl-N-acetylglucosaminyl-diphospho-decaprenol beta-1,3/1,4-galactofuranosyltransferase: glfT1.
(5) Glycolipid 4 => Glycolipid 5. UDP-alpha-D-galactofuranose + Glycolipid 4 <=> UDP + Glycolipid 5 (R12080, EC 2.4.1.288). Catalysed by galactofuranosylgalactofuranosylrhamnosyl-N-acetylglucosaminyl-diphospho-decaprenol beta-1,5/1,6-galactofuranosyltransferase: glfT2 (MDUV_45780).

Further reactions
AGP + Trehalose monomycolate => mAGP. Trehalose monomycolate + AGP <=> alpha,alpha-Trehalose + mAGP (R13278, EC 2.3.1.-). Catalysed by diacylglycerol O-acyltransferase / trehalose O-mycolyltransferase / mycolyltransferase Ag85: fbpC_1 (MDUV_11680), MDUV_12510, fbpB_1 (MDUV_26150), MDUV_34970, fbpB_2 (MDUV_45820).

Other genes on the map
MDUV_45940: arabinosyltransferase B [K11385; EC 2.4.2.-]
aftA (MDUV_45960): galactan 5-O-arabinofuranosyltransferase [K13686; EC 2.4.2.46]
aftD (MDUV_40670): arabinofuranan 3-O-arabinosyltransferase [K16648; EC 2.4.2.-]
MDUV_28140: LytR family transcriptional regulator [K27775]

This pathway is Arabinogalactan biosynthesis - Mycobacterium - Mycolicibacterium duvalii.
KEGG pathway mdu00572
Class: Metabolism > Glycan biosynthesis and metabolism
